# Cell cycle organisation > DNA replication > elongation > DNA polymerase epsilon complex > catalytic component POL2/POLE1

Organism: Micromonas commoda
Source: MapMan bin assignment (PLAZA 5.0)

Genes assigned to this bin (1):
- MCO02G508

Identifier: 13.2.3.3.1
Parent bin: Cell cycle organisation > DNA replication > elongation > DNA polymerase epsilon complex
